Pathway: Oxidative phosphorylation - Pseudoduganella flava
KEGG pathway mfla00190
Organism: Pseudoduganella flava (Prokaryotes > Bacteria > Betaproteobacteria > Pseudoduganella)
Genes are placed on KEGG's reference pathway by orthology. The organism may not use every step.
Class: Metabolism > Energy metabolism

Reactions:
* Succinate + Quinone => Fumarate + Hydroquinone. Quinone + Succinate <=> Hydroquinone + Fumarate (R02164, EC 1.3.5.1). Catalysed by succinate dehydrogenase flavoprotein subunit: GO485_07960; succinate dehydrogenase iron-sulfur subunit: sdhB (GO485_07955); succinate dehydrogenase cytochrome b subunit: sdhC (GO485_07970); succinate dehydrogenase membrane anchor subunit: sdhD (GO485_07965).
* Ubiquinone + NADH + H+ => Ubiquinol + NAD+. Ubiquinone + NADH + H+ + 4 H+ <=> Ubiquinol + NAD+ + 4 H+ (R11945, EC 7.1.1.2). Catalysed by NADH-quinone oxidoreductase subunit A: GO485_07160; NADH-quinone oxidoreductase subunit B: GO485_07155, GO485_21235; NADH-quinone oxidoreductase subunit C: GO485_07150; NADH-quinone oxidoreductase subunit D: GO485_07145; NADH-quinone oxidoreductase subunit E: nuoE (GO485_07140); NADH-quinone oxidoreductase subunit F: nuoF (GO485_07135); NADH-quinone oxidoreductase subunit G: GO485_07130; NADH-quinone oxidoreductase subunit H: nuoH (GO485_07125); NADH-quinone oxidoreductase subunit I: nuoI (GO485_07120); NADH-quinone oxidoreductase subunit J: GO485_07115; NADH-quinone oxidoreductase subunit K: nuoK (GO485_07110); NADH-quinone oxidoreductase subunit L: nuoL (GO485_07105); NADH-quinone oxidoreductase subunit M: GO485_07100; NADH-quinone oxidoreductase subunit N: nuoN (GO485_07095).

Other genes on the map:
* GO485_27905: NAD(P)/FAD-dependent oxidoreductase [K03885; EC 1.6.5.9]
* petA (GO485_17340): ubiquinol-cytochrome c reductase iron-sulfur subunit [K00411; EC 7.1.1.8]
* GO485_17345: cytochrome bc complex cytochrome b subunit [K00412]
* GO485_17350: cytochrome c1 [K00413]
* GO485_20735: protoheme IX farnesyltransferase [K02257; EC 2.5.1.141]
* cyoD (GO485_02005): cytochrome o ubiquinol oxidase subunit IV [K02300]
* GO485_06325: cytochrome C oxidase subunit IV [K02277; EC 7.1.1.9]
* GO485_06330: bb3-type cytochrome oxidase subunit IV [K02276; EC 7.1.1.9]
* GO485_06335: bb3-type cytochrome oxidase subunit III [K02276; EC 7.1.1.9]
* GO485_11160: cytochrome C oxidase subunit III [K02276; EC 7.1.1.9]
* GO485_20710: cytochrome c oxidase subunit 3 [K02276; EC 7.1.1.9]
* ctaD (GO485_06340): cytochrome c oxidase subunit I [K02274; EC 7.1.1.9]
* GO485_10775: cytochrome C oxidase subunit I [K02274; EC 7.1.1.9]
* ctaD (GO485_11165): cytochrome c oxidase subunit I [K02274; EC 7.1.1.9]
* ctaD (GO485_20695): cytochrome c oxidase subunit I [K02274; EC 7.1.1.9]
* GO485_01740: cytochrome ubiquinol oxidase subunit I [K15408; EC 7.1.1.9]
* GO485_01745: c-type cytochrome [K02275; EC 7.1.1.9]
* GO485_06345: c-type cytochrome [K02275; EC 7.1.1.9]
* GO485_10780: cytochrome C oxidase subunit II [K02275; EC 7.1.1.9]
* coxB (GO485_11170): cytochrome c oxidase subunit II [K02275; EC 7.1.1.9]
* coxB (GO485_20690): cytochrome c oxidase subunit II [K02275; EC 7.1.1.9]
* GO485_20700: cytochrome c oxidase assembly protein [K02258]
* GO485_20730: heme A synthase [K02259; EC 1.17.99.9]
* ccoN (GO485_15610): cytochrome-c oxidase, cbb3-type subunit I [K00404; EC 7.1.1.9]
* ccoO (GO485_15615): cytochrome-c oxidase, cbb3-type subunit II [K00405]
* GO485_15620: CcoQ/FixQ family Cbb3-type cytochrome c oxidase assembly chaperone [K00407]
* GO485_11175: c-type cytochrome [K00406]
* ccoP (GO485_15625): cytochrome-c oxidase, cbb3-type subunit III [K00406]
* cyoC (GO485_02010): cytochrome o ubiquinol oxidase subunit III [K02299]
* cyoB (GO485_02015): cytochrome o ubiquinol oxidase subunit I [K02298; EC 7.1.1.3]
* cyoA (GO485_02020): ubiquinol oxidase subunit II [K02297; EC 7.1.1.3]
* GO485_05290: cytochrome ubiquinol oxidase subunit I [K00425; EC 7.1.1.7]
* cydB (GO485_05295): cytochrome d ubiquinol oxidase subunit II [K00426; EC 7.1.1.7]
* GO485_01750: c-type cytochrome [K08738]
* GO485_04605: hypothetical protein [K08738]
* GO485_10325: c-type cytochrome [K08738]
* GO485_12375: cache type 2 domain-containing protein [K08738]
* GO485_21385: c-type cytochrome [K08738]
* GO485_29680: c-type cytochrome [K08738]
* GO485_16170: F0F1 ATP synthase subunit alpha [K02111; EC 7.1.2.2, 7.2.2.1]
* atpD (GO485_16180): F0F1 ATP synthase subunit beta [K02112; EC 7.1.2.2, 7.2.2.1]
* atpG (GO485_16175): F0F1 ATP synthase subunit gamma [K02115]
* GO485_16165: F0F1 ATP synthase subunit delta [K02113]
* GO485_16185: F0F1 ATP synthase subunit epsilon [K02114]
* atpB (GO485_16150): F0F1 ATP synthase subunit A [K02108]
* GO485_16160: F0F1 ATP synthase subunit B [K02109]
* atpE (GO485_16155): F0F1 ATP synthase subunit C [K02110]
* GO485_25560: inorganic diphosphatase [K01507; EC 3.6.1.1]
* ppk1 (GO485_26565): polyphosphate kinase 1 [K00937; EC 2.7.4.1]
* ppk2 (GO485_28815): polyphosphate kinase 2 [K22468; EC 2.7.4.34]

Modules complete in this genome:
* Cytochrome c oxidase, cbb3-type (M00156)
* NADH:quinone oxidoreductase, prokaryotes (M00144)
* Succinate dehydrogenase, prokaryotes (M00149)
* Cytochrome bc1 complex respiratory unit (M00151)
* Cytochrome c oxidase, prokaryotes (M00155)
* Cytochrome o ubiquinol oxidase (M00417)
* F-type ATPase, prokaryotes and chloroplasts (M00157)
